Organism: Palaeococcus pacificus DY20341, genome GCF_000725425.1 (Euryarchaeota); 18 of 26 orthologous groups of one pathway present.

- AlaS, Alanyl-tRNA synthetase (COG0013; EC 6.1.1.7): PAP_RS09390 (WP_048165759.1, 909 aa)
  tRNA(Ala) + L-alanine + ATP = L-alanyl-tRNA(Ala) + AMP + diphosphate
- AsnS, Aspartyl/asparaginyl-tRNA synthetase (COG0017; EC 6.1.1.22): PAP_RS04365 (WP_048165938.1, 429 aa), PAP_RS08930 (WP_048165677.1, 438 aa), PAP_RS09895 (WP_048165845.1, 303 aa)
  tRNA(Asn) + L-asparagine + ATP = L-asparaginyl-tRNA(Asn) + AMP + diphosphate + H(+)
- ArgS, Arginyl-tRNA synthetase (COG0018; EC 6.1.1.19): PAP_RS06940 (WP_048165320.1, 646 aa)
  tRNA(Arg) + L-arginine + ATP = L-arginyl-tRNA(Arg) + AMP + diphosphate
- CysS, Cysteinyl-tRNA synthetase (COG0215; EC 6.1.1.16): PAP_RS06625 (WP_048165982.1, 478 aa)
  tRNA(Cys) + L-cysteine + ATP = L-cysteinyl-tRNA(Cys) + AMP + diphosphate
- GRS1, Glycyl-tRNA synthetase (COG0423; EC 6.1.1.14): PAP_RS02840 (WP_048165910.1, 556 aa)
  tRNA(Gly) + glycine + ATP = glycyl-tRNA(Gly) + AMP + diphosphate
- HisS, Histidyl-tRNA synthetase (COG0124; EC 6.1.1.21): PAP_RS04235 (WP_048164848.1, 438 aa)
  tRNA(His) + L-histidine + ATP = L-histidyl-tRNA(His) + AMP + diphosphate + H(+)
- IleS, Isoleucyl-tRNA synthetase (COG0060; EC 6.1.1.5): PAP_RS00935 (WP_048164152.1, 1054 aa)
  tRNA(Ile) + L-isoleucine + ATP = L-isoleucyl-tRNA(Ile) + AMP + diphosphate
- LeuS, Leucyl-tRNA synthetase (COG0495; EC 6.1.1.4): PAP_RS01990 (WP_048164412.1, 953 aa)
  tRNA(Leu) + L-leucine + ATP = L-leucyl-tRNA(Leu) + AMP + diphosphate
- LysS, Lysyl-tRNA synthetase (class I) (COG1384; EC 6.1.1.6): PAP_RS07510 (WP_048165424.1, 526 aa)
  tRNA(Lys) + L-lysine + ATP = L-lysyl-tRNA(Lys) + AMP + diphosphate
- MetG, Methionyl-tRNA synthetase (COG0143; EC 6.1.1.10): PAP_RS03000 (WP_048164625.1, 696 aa)
  tRNA(Met) + L-methionine + ATP = L-methionyl-tRNA(Met) + AMP + diphosphate
- PheS, Phenylalanyl-tRNA synthetase alpha subunit (COG0016; EC 6.1.1.20): PAP_RS07050 (WP_048165340.1, 503 aa)
  tRNA(Phe) + L-phenylalanine + ATP = L-phenylalanyl-tRNA(Phe) + AMP + diphosphate + H(+)
- PheT, Phenylalanyl-tRNA synthetase beta subunit (COG0072; EC 6.1.1.20): PAP_RS07055 (WP_048165341.1, 560 aa)
  tRNA(Phe) + L-phenylalanine + ATP = L-phenylalanyl-tRNA(Phe) + AMP + diphosphate + H(+)
- ProS, Prolyl-tRNA synthetase (COG0442; EC 6.1.1.15): PAP_RS07470 (WP_201769529.1, 481 aa)
  tRNA(Pro) + L-proline + ATP = L-prolyl-tRNA(Pro) + AMP + diphosphate
- SerS, Seryl-tRNA synthetase (COG0172; EC 6.1.1.11): PAP_RS04075 (WP_048164819.1, 455 aa)
  (1) tRNA(Ser) + L-serine + ATP = L-seryl-tRNA(Ser) + AMP + diphosphate + H(+). (2) tRNA(Sec) + L-serine + ATP = L-seryl-tRNA(Sec) + AMP + diphosphate + H(+)
- TrpS, Tryptophanyl-tRNA synthetase (COG0180; EC 6.1.1.2): PAP_RS00355 (WP_048163988.1, 383 aa)
  tRNA(Trp) + L-tryptophan + ATP = L-tryptophyl-tRNA(Trp) + AMP + diphosphate + H(+)
- TyrS, Tyrosyl-tRNA synthetase (COG0162; EC 6.1.1.1): PAP_RS05415 (WP_048165048.1, 375 aa)
  tRNA(Tyr) + L-tyrosine + ATP = L-tyrosyl-tRNA(Tyr) + AMP + diphosphate + H(+)
- ThrS, Threonyl-tRNA synthetase (COG0441; EC 6.1.1.3): PAP_RS04220 (WP_048164845.1, 625 aa)
  tRNA(Thr) + L-threonine + ATP = L-threonyl-tRNA(Thr) + AMP + diphosphate + H(+)
- ValS, Valyl-tRNA synthetase (COG0525; EC 6.1.1.9): PAP_RS08855 (WP_048165664.1, 886 aa)
  tRNA(Val) + L-valine + ATP = L-valyl-tRNA(Val) + AMP + diphosphate
Not found in this genome: AspS (COG0173), GatA (COG0154), GatB (COG0064), GatC (COG0721), GlyS (COG0751), GlyQ (COG0752), LysU (COG1190), SepRS (COG2024)

Pathway or system: Aminoacyl-tRNA synthetases.
